Organism: Medicago truncatula
Source: MapMan bin assignment (PLAZA 5.0)

Genes assigned to this bin (6):
Medtr5g088270, Medtr2g026695, Medtr4g133970, Medtr0446s0050, Medtr2g095290, Medtr5g098510

MapMan bin: Multi-process regulation > SnRK1-kinase regulatory system > SnRK1 protein kinase complex > regulatory subunit beta
Identifier: 27.3.1.2
Parent bin: Multi-process regulation > SnRK1-kinase regulatory system > SnRK1 protein kinase complex
